3-deoxy-D-manno-octulosonate biosynthesis in Sphingobacterium nematocida

Class: Carbohydrate biosynthesis. Proteins placed by automatic annotation (unreviewed entries).

Sub-pathway: 3-deoxy-D-manno-octulosonate from D-ribulose 5-phosphate
Step 2 of 3: 3-deoxy-8-phosphooctulonate synthase (EC 2.5.1.55). Genes: SAMN05660841_00985 (A0A1T5C039)
  D-arabinose 5-phosphate + phosphoenolpyruvate + H2O = 3-deoxy-alpha-D-manno-2-octulosonate-8-phosphate + phosphate [RHEA:14053]
